AGORA2 Actinomyces europaeus UMB0652 ERR1203664 17957 1 76 1: CoA synthesis
Organism: Actinomyces europaeus UMB0652 ERR1203664 17957 1 76 1
10 reactions and 7 genes.

- apoprotein + CoA → acyl carrier protein + H+ + adenosine 3,5-bismonophosphate(4-) in the cytosol. acyl-carrier protein synthase (EC 2.7.8.7), no gene assigned.
- 3-methyl-2-oxobutanoate + H2O + 5,10-Methylenetetrahydrofolate → 2-Dehydropantoate + 5,6,7,8-Tetrahydrofolate in the cytosol. 3-methyl-2-oxobutanoate hydroxymethyltransferase (EC 2.1.2.11), encoded by CJ185_RS09275.
- 2-Dehydropantoate + H+ + NADPH ⇌ NADP+ + (R)-Pantoate in the cytosol. 2 dehydropantoate 2 reductase (EC 1.1.1.169), encoded by CJ185_RS08070.
- beta-alanine + ATP + (R)-Pantoate → AMP + H+ + (R)-Pantothenate + Diphosphate in the cytosol. pantothenate synthase (EC 6.3.2.1), encoded by CJ185_RS04250.
- ATP + (R)-Pantothenate → D-4-Phosphopantothenate + ADP + H+ in the cytosol. Pantothenate Kinase (EC 2.7.1.33), encoded by CJ185_RS02335.
- D-4-Phosphopantothenate + ATP + L-cysteine → N-((R)-4-Phosphopantothenoyl)-L-cysteine + AMP + H+ + Diphosphate in the cytosol. Phosphopantothenate-Cysteine Ligase (EC 6.3.2.-, 6.3.2.5), encoded by CJ185_RS01140.
- N-((R)-4-Phosphopantothenoyl)-L-cysteine + H+ → CO2 + Pantetheine 4-phosphate in the cytosol. Phosphopantothenoylcysteine Decarboxylase (EC 4.1.1.36), encoded by CJ185_RS01140 and CJ185_RS01140.
- ATP + H+ + Pantetheine 4-phosphate → Dephospho-CoA + Diphosphate in the cytosol. Phosphopantetheine Adenylyltransferase (Ec 2.7.7.3), encoded by CJ185_RS08650.
- ATP + Dephospho-CoA → ADP + CoA + H+ in the cytosol. Dephospho Coenzyme A Kinase (EC 2.7.1.24), encoded by CJ185_RS00835.
- D-4-Phosphopantothenate + CTP + L-cysteine → N-((R)-4-Phosphopantothenoyl)-L-cysteine + CMP + H+ + Diphosphate in the cytosol. (R)-4-Phosphopantothenate:L-Cysteine Ligase Ec:6.3.2.5, encoded by CJ185_RS01140.

Genes: CJ185_RS00835, CJ185_RS08070, CJ185_RS09275, CJ185_RS04250, CJ185_RS02335, CJ185_RS01140, CJ185_RS08650